EMBL GEMs Dickeya solani IPO 2222: Cysteine Metabolism
Organism: Dickeya solani IPO 2222
13 reactions and 29 genes.
The model file names no subsystems; reactions are grouped by the subsystem or pathway that their identifiers have in BiGG, VMH, KEGG or MetaCyc, so a group may be only a fragment of its pathway.

reaction | equation | compartment | EC | gene rule | PMID
AMPTASECG: Alanyl aminopeptidase (cys-gly) | Cys-Gly + H2O => L-Cysteine + Glycine | cytosol | 3.4.13.18 | pepA [WP_022631913_1] or pepN [WP_022633977_1] or pepB [WP_022634435_1] or iscS [WP_022634439_1] or pepD [WP_022634607_1] | -
CYSDS: Cysteine Desulfhydrase | L-Cysteine + H2O => Hydrogen sulfide + Ammonium + Pyruvate | cytosol | 4.4.1.8 | metC [WP_022631876_1] or cuyA [WP_022632961_1] or tnaA [WP_022634886_1] | -
CYSS: Cysteine synthase | O-Acetyl-L-serine + Hydrogen sulfide => Acetate + L-Cysteine + H+ | cytosol | 2.5.1.65 | cysM [WP_022632312_1] or cysK [WP_022632323_1] or A4U42_RS14565 [WP_022632567_1] | -
CYSDSF: Cysteine desulfurase | L-Cysteine => L-Alanine + Sulfur | cytosol | - | iscS [WP_022634439_1] | -
CYSDDS: D-cysteine desulfhydrase | D-Cysteine + H2O => Hydrogen sulfide + Ammonium + Pyruvate | cytosol | 4.4.1.15 | cuyA [WP_022632961_1] or fliZ [WP_022634055_1] | -
SADT2: Sulfate adenyltransferase | ATP + GTP + H2O + Sulfate => Adenosine 5'-phosphosulfate + GDP + Phosphate + Diphosphate | cytosol | 2.7.7.4 | tuf [WP_013315919_1] or (cysN [WP_022634668_1] and cysD [WP_022634669_1]) | -
ADSK: Adenylyl-sulfate kinase | Adenosine 5'-phosphosulfate + ATP => ADP + H+ + 3'-Phosphoadenylyl sulfate | cytosol | 2.7.1.25 | wzc [WP_022632755_1] or WP_051120801.1 | -
PAPSR: Phosphoadenylyl-sulfate reductase (thioredoxin) | 3'-Phosphoadenylyl sulfate + Reduced thioredoxin => 2 H+ + Adenosine 3',5'-bisphosphate + Sulfite + Oxidized thioredoxin | cytosol | 1.8.4.8 | trxC [WP_022634646_1] or A4U42_RS04495 [WP_022634671_1] or trxA [WP_022635261_1] or (trxC [WP_022634646_1] and A4U42_RS04495 [WP_022634671_1]) or (A4U42_RS04495 [WP_022634671_1] and trxA [WP_022635261_1]) | -
BPNT: 3',5'-bisphosphate nucleotidase | H2O + Adenosine 3',5'-bisphosphate => AMP + Phosphate | cytosol | 3.1.3.7 | cysQ [WP_022634716_1] | -
SULR: Sulfite reductase  NADPH2 | 5 H+ + 3 NADPH + Sulfite => 3 H2O + Hydrogen sulfide + 3 NADP+ | cytosol | 1.8.1.2 | mioC [WP_022635469_1] or (cysI [WP_022634672_1] and cysJ [WP_022634673_1]) | -
PAPSR2: Phosphoadenylyl-sulfate reductase (glutaredoxin) | Glutaredoxin (reduced) + 3'-Phosphoadenylyl sulfate => Glutaredoxin (oxidized) + 2 H+ + Adenosine 3',5'-bisphosphate + Sulfite | cytosol | 1.8.4.8 | A4U42_RS18375 [WP_022633309_1] or A4U42_RS00525 [WP_022633935_1] or A4U42_RS04495 [WP_022634671_1] or (A4U42_RS18375 [WP_022633309_1] and A4U42_RS04495 [WP_022634671_1]) or (grxB [WP_022633413_1] and A4U42_RS04495 [WP_022634671_1]) or (A4U42_RS00525 [WP_022633935_1] and A4U42_RS04495 [WP_022634671_1]) | -
SERAT: Serine O-acetyltransferase | Acetyl-CoA + L-Serine <=> O-Acetyl-L-serine + CoA | cytosol | 2.3.1.30 | cysE [WP_013319915_1] | -
SLCYSS: O-acetyl-L-serine sulfhydrylase | O-Acetyl-L-serine + Thiosulfate => Acetate + S-Sulfo-L-cysteine | cytosol | 2.5.1.47 | cysM [WP_022632312_1] or fliI [WP_022634069_1] | -